RNA processing > organelle machinery > pre-mRNA splicing > plastidial RNA splicing > group-II intron splicing > splicing factor (WSL4)
Vaccinium macrocarpon, MapMan bin assignment (PLAZA 5.0)

Identifier: 16.11.4.1.1.11
Parent bin: RNA processing > organelle machinery > pre-mRNA splicing > plastidial RNA splicing > group-II intron splicing

Genes assigned to this bin (1):
- vmacro04630
